Organism: Sphingomonas aurantiaca. Proteins placed by automatic annotation (unreviewed entries).

Sub-pathway: 2-hydroxy-3-oxobutyl phosphate from D-ribulose 5-phosphate
Step 1 of 1: 3,4-dihydroxy-2-butanone-4-phosphate synthase (EC 4.1.99.12). Genes: ribB (C8J26_0251, A0A2T5GRN4)
  D-ribulose 5-phosphate = (2S)-2-hydroxy-3-oxobutyl phosphate + formate + H(+) [RHEA:18457]

Sub-pathway: 5-amino-6-(D-ribitylamino)uracil from GTP
Step 1 of 4: GTP cyclohydrolase II (EC 3.5.4.25). Genes: ribA (C8J26_0176, A0A2T5GRE6)
  GTP + 4 H2O = 2,5-diamino-6-hydroxy-4-(5-phosphoribosylamino)-pyrimidine + formate + 2 phosphate + 3 H(+) [RHEA:23704]
Step 2 of 4: diaminohydroxyphosphoribosylaminopyrimidine deaminase (EC 3.5.4.26); 5-amino-6-(5-phosphoribosylamino)uracil reductase (EC 1.1.1.193). Genes: C8J26_0253 (A0A2T5GRN2)
  2,5-diamino-6-hydroxy-4-(5-phosphoribosylamino)-pyrimidine + H2O + H(+) = 5-amino-6-(5-phospho-D-ribosylamino)uracil + NH4(+) [RHEA:21868]
  5-amino-6-(5-phospho-D-ribitylamino)uracil + NADP(+) = 5-amino-6-(5-phospho-D-ribosylamino)uracil + NADPH + H(+) [RHEA:17845]

Sub-pathway: riboflavin from 2-hydroxy-3-oxobutyl phosphate and 5-amino-6-(D-ribitylamino)uracil
Step 1 of 2: 6,7-dimethyl-8-ribityllumazine synthase (EC 2.5.1.78). Genes: ribH (C8J26_0250, A0A2T5GRL9)
  (2S)-2-hydroxy-3-oxobutyl phosphate + 5-amino-6-(D-ribitylamino)uracil = 6,7-dimethyl-8-(1-D-ribityl)lumazine + phosphate + 2 H2O + H(+) [RHEA:26152]

Pathway: riboflavin biosynthesis (cofactor biosynthesis) in Sphingomonas aurantiaca.
